A KEGG organism pathway
Organism: Galeopterus variegatus (Sunda flying lemur) (Eukaryotes > Animals > Mammals > Dermoptera)
The steps and any description are KEGG's general ones. This genome's genes are matched to them by orthology.

Reaction sequence 1
1) L-Glutamate => gamma-L-Glutamyl-L-cysteine. ATP + L-Glutamate + L-Cysteine <=> ADP + Orthophosphate + gamma-L-Glutamyl-L-cysteine (R00894, EC 6.3.2.2). Catalysed by glutamate---cysteine ligase catalytic subunit: GCLC (103608308); glutamate---cysteine ligase regulatory subunit: GCLM (103600958).
2) gamma-L-Glutamyl-L-cysteine => Glutathione. ATP + gamma-L-Glutamyl-L-cysteine + Glycine <=> ADP + Orthophosphate + Glutathione (R00497, EC 6.3.2.3). Catalysed by glutathione synthase: 103589300, 103589990.

Further reactions
* gamma-L-Glutamyl-L-cysteine => L-Cysteine + 5-Oxoproline. gamma-L-Glutamyl-L-cysteine <=> 5-Oxoproline + L-Cysteine (R02743, EC 4.3.2.9). Catalysed by gamma-glutamylcyclotransferase: GGCT (103597342).
* 5-Oxoproline => L-Glutamate. ATP + 5-Oxoproline + 2 H2O <=> ADP + Orthophosphate + L-Glutamate (R00251, EC 3.5.2.9). Catalysed by 5-oxoprolinase (ATP-hydrolysing): OPLAH (103589662).
* NADPH + Glutathione disulfide => NADP+ + Glutathione. 2 Glutathione + NADP+ <=> Glutathione disulfide + NADPH + H+ (R00115, EC 1.8.1.7). Catalysed by glutathione reductase (NADPH): GSR (103609728).
* Glutathione => Glutathione disulfide. Hydrogen peroxide + 2 Glutathione <=> Glutathione disulfide + 2 H2O (R00274, EC 1.11.1.9). Catalysed by glutathione peroxidase: GPX2 (103601261), GPX7 (103595284), GPX8 (103610387), 103583108, 103584312, GPX1 (103584947), GPX5 (103597834), GPX6 (103606472), GPX3 (103599945).
* Glutathione => Cys-Gly + L-Glutamate. Glutathione + H2O <=> Cys-Gly + L-Glutamate (R00494, EC 3.4.19.13). Catalysed by gamma-glutamyltranspeptidase / glutathione hydrolase: GGT7 (103589299), GGT6 (103587208); gamma-glutamyltranspeptidase / glutathione hydrolase / leukotriene-C4 hydrolase: GGT5 (103587161), GGT1 (103587163).
* Cys-Gly => Glycine + L-Cysteine. Cys-Gly + H2O <=> L-Cysteine + Glycine (R00899, EC 3.4.11.1, 3.4.11.2). Catalysed by aminopeptidase N: ANPEP (103581505); cytosol aminopeptidase: LAP3 (103603649).
* Glutathione + L-Amino acid => (5-L-Glutamyl)-L-amino acid + Cys-Gly. Glutathione + L-Amino acid <=> Cys-Gly + (5-L-Glutamyl)-L-amino acid (R01262, EC 2.3.2.2). Catalysed by gamma-glutamyltranspeptidase / glutathione hydrolase: GGT7, GGT6; gamma-glutamyltranspeptidase / glutathione hydrolase / leukotriene-C4 hydrolase: GGT5, GGT1.
* (5-L-Glutamyl)-L-amino acid <=> 5-Oxoproline + L-Amino acid (R03749, EC 4.3.2.9). Catalysed by gamma-glutamylcyclotransferase: GGCT.
* Glutathione => Glutathione disulfide. Insulin + 2 Glutathione <=> Reduced insulin + Glutathione disulfide (R02824, EC 1.8.4.2). Catalysed by protein-disulfide reductase (glutathione): TXNDC12 (103593902).
* Glutathione => Glutathione disulfide. Lipid hydroperoxide + 2 Glutathione <=> Lipid + Glutathione disulfide + 2 H2O (R03167, EC 1.11.1.12). Catalysed by phospholipid-hydroperoxide glutathione peroxidase: 103603492.
* RX + Glutathione => R-S-Glutathione. RX + Glutathione <=> Halide + R-S-Glutathione (R03522, EC 2.5.1.18). Catalysed by glutathione S-transferase: 103609025, GSTA4 (103609252), MGST3 (103595313), MGST1 (103601973), 103583638, GSTO1 (103605422), 103605424, 103585612, 103585621, GSTM3 (103585630), 103587154, 103587155, 103587156, 103587157, MGST2 (103587634), GSTO2 (103593805); prostaglandin-H2 D-isomerase / glutathione transferase: HPGDS (103594616); glutathione S-transferase kappa 1: GSTK1 (103600456); glutathione S-transferase P: GSTP1 (103597997); glutathione transferase: LANCL1 (103596712).
* R-S-Glutathione => R-S-Cysteinylglycine + L-Glutamate. R-S-Glutathione + H2O <=> R-S-Cysteinylglycine + L-Glutamate (R03916, EC 2.3.2.2). Catalysed by gamma-glutamyltranspeptidase / glutathione hydrolase: GGT7, GGT6; gamma-glutamyltranspeptidase / glutathione hydrolase / leukotriene-C4 hydrolase: GGT5, GGT1.
* R-S-Cysteinylglycine => S-Substituted L-cysteine + Glycine. R-S-Cysteinylglycine + H2O <=> S-Substituted L-cysteine + Glycine (R04951, EC 3.4.11.1, 3.4.11.2). Catalysed by aminopeptidase N: ANPEP; cytosol aminopeptidase: LAP3.
* S-Substituted L-cysteine + Acetyl-CoA => S-Substituted N-acetyl-L-cysteine. Acetyl-CoA + S-Substituted L-cysteine <=> CoA + S-Substituted N-acetyl-L-cysteine (R04950, EC 2.3.1.80). Catalysed by N-acetyltransferase 8: 103589248.
* Glutathione => Glutathione disulfide. Protein dithiol + Glutathione disulfide <=> Protein disulfide + 2 Glutathione (R03915, EC 1.8.4.2). Catalysed by protein-disulfide reductase (glutathione): TXNDC12.
* Glutathione <=> Cys-Gly + 5-Oxoproline (R11861, EC 4.3.2.7). Catalysed by glutathione-specific gamma-glutamylcyclotransferase: CHAC1 (103588544), CHAC2 (103598584).
* Glutathione => Glutathione disulfide. 2 Glutathione + ROOH <=> Glutathione disulfide + H2O + ROH (R12578, EC 1.11.1.27). Catalysed by peroxiredoxin 6: 103589093, PRDX6 (103595785).
* Spermidine => Spermine. S-Adenosylmethioninamine + Spermidine <=> 5'-Methylthioadenosine + Spermine (R02869, EC 2.5.1.22). Catalysed by spermine synthase: SMS (103587015).
* Tryparedoxin => Tryparedoxin disulfide. 2'-Deoxyribonucleoside diphosphate + Tryparedoxin disulfide + H2O <=> Ribonucleoside diphosphate + Tryparedoxin (R08363, EC 1.17.4.1). Catalysed by ribonucleoside-diphosphate reductase subunit M1: RRM1 (103607698); ribonucleoside-diphosphate reductase subunit M2: 103599565, RRM2B (103593727).
* Trypanothione => Trypanothione disulfide. 2'-Deoxyribonucleoside diphosphate + Trypanothione disulfide + H2O <=> Ribonucleoside diphosphate + Trypanothione (R08364, EC 1.17.4.1). Catalysed by ribonucleoside-diphosphate reductase subunit M1: RRM1; ribonucleoside-diphosphate reductase subunit M2: 103599565, RRM2B.
* NADP+ => NADPH. Isocitrate + NADP+ <=> 2-Oxoglutarate + CO2 + NADPH + H+ (R00267, EC 1.1.1.42). Catalysed by isocitrate dehydrogenase: IDH2 (103582033), IDH1 (103604038).
* NADP+ => NADPH. 6-Phospho-D-gluconate + NADP+ <=> D-Ribulose 5-phosphate + CO2 + NADPH + H+ (R01528, EC 1.1.1.44). Catalysed by 6-phosphogluconate dehydrogenase: PGD (103587368).
* NADP+ => NADPH. beta-D-Glucose 6-phosphate + NADP+ <=> D-Glucono-1,5-lactone 6-phosphate + NADPH + H+ (R02736, EC 1.1.1.363, 1.1.1.49). Catalysed by glucose-6-phosphate 1-dehydrogenase: G6PD (103604369).
* L-Ornithine => Putrescine. L-Ornithine <=> Putrescine + CO2 (R00670, EC 4.1.1.17). Catalysed by ornithine decarboxylase: ODC1 (103600090).
* Putrescine => Spermidine. S-Adenosylmethioninamine + Putrescine <=> 5'-Methylthioadenosine + Spermidine (R01920, EC 2.5.1.16). Catalysed by spermidine synthase: SRM (103601065), 103599997.
* Cadaverine => Aminopropylcadaverine. S-Adenosylmethioninamine + Cadaverine <=> 5'-Methylthioadenosine + Aminopropylcadaverine (R08359, EC 2.5.1.16). Catalysed by spermidine synthase: SRM, 103599997.

Compounds on the reference map, across all species
NADPH; NADP+; Acetyl-CoA; L-Glutamate; Glycine; Glutathione; Ascorbate; L-Ornithine; L-Cysteine; Glutathione disulfide; Putrescine; L-Amino acid; Spermidine; gamma-L-Glutamyl-L-cysteine; Spermine; RX; Cys-Gly; Cadaverine; 5-Oxoproline; Trypanothione; R-S-Glutathione; Trypanothione disulfide; Bis-gamma-glutamylcystine; (5-L-Glutamyl)-L-amino acid; Dehydroascorbate; S-Substituted L-cysteine; S-Substituted N-acetyl-L-cysteine; R-S-Cysteinylglycine; Glutathionylspermidine; Glutathionylspermine; Bis(glutathionyl)spermine; Bis(glutathionyl)spermine disulfide; Aminopropylcadaverine; Glutathionylaminopropylcadaverine; Homotrypanothione; Homotrypanothione disulfide; Tryparedoxin; Tryparedoxin disulfide

Name of this pathway: Glutathione metabolism - Galeopterus variegatus (Sunda flying lemur)
KEGG pathway gvr00480
Class: Metabolism > Metabolism of other amino acids

Modules complete in this genome
* Glutathione biosynthesis, glutamate => glutathione (M00118)

Related pathways
* Arginine biosynthesis; Alanine, aspartate and glutamate metabolism; Cysteine and methionine metabolism; Taurine and hypotaurine metabolism
